Pathway: Citrate cycle (TCA cycle) - Helicobacter gastrofelis
KEGG pathway hga00020
Organism: Helicobacter gastrofelis (Prokaryotes > Bacteria > Campylobacterota > Helicobacter)
Derived from the reference map by orthology, which does not show that the pathway is active here.
Only part of this genome's gene assignments is listed here.
Class: Metabolism > Carbohydrate metabolism

Citrate cycle, first carbon oxidation, oxaloacetate => 2-oxoglutarate (module M00010, complete in this genome)
(1) Oxaloacetate + Acetyl-CoA <=> Citrate. Citrate + CoA <=> Acetyl-CoA + H2O + Oxaloacetate (R00351, EC 2.3.3.1). Catalysed by citrate synthase: gltA (NHP190012_08840).
(2) Citrate <=> Isocitrate. Citrate <=> cis-Aconitate + H2O (R01325, EC 4.2.1.3). Catalysed by aconitate hydratase 2 / 2-methylisocitrate dehydratase: acnB (NHP190012_12440). Then: Isocitrate <=> cis-Aconitate + H2O (R01900, EC 4.2.1.3). Catalysed by aconitate hydratase 2 / 2-methylisocitrate dehydratase: acnB. Alternatively: Citrate <=> Isocitrate (R01324, EC 4.2.1.3). Catalysed by aconitate hydratase 2 / 2-methylisocitrate dehydratase: acnB.
(3) Isocitrate => 2-Oxoglutarate. Isocitrate + NADP+ <=> Oxalosuccinate + NADPH + H+ (R01899, EC 1.1.1.42). Catalysed by isocitrate dehydrogenase: icd (NHP190012_08870). Then: Oxalosuccinate <=> 2-Oxoglutarate + CO2 (R00268, EC 1.1.1.42). Catalysed by isocitrate dehydrogenase: icd. Alternatively: Isocitrate + NADP+ <=> 2-Oxoglutarate + CO2 + NADPH + H+ (R00267, EC 1.1.1.42). Catalysed by isocitrate dehydrogenase: icd.

Citrate cycle (TCA cycle, Krebs cycle) (module M00009, partly present)
(1) Acetyl-CoA + Oxaloacetate <=> Citrate. Reaction R00351 (gltA), as in step 1 of module M00010.
(2) Citrate <=> Isocitrate. Reaction R01325 (acnB), as in step 2 of module M00010. Then: Reaction R01900 (acnB), as in step 2 of module M00010. Alternatively: Reaction R01324 (acnB), as in step 2 of module M00010.
(3) Isocitrate => 2-Oxoglutarate. Reaction R01899 (icd), as in step 3 of module M00010. Then: Reaction R00268 (icd), as in step 3 of module M00010. Alternatively: Reaction R00267 (icd), as in step 3 of module M00010.
(4) 2-Oxoglutarate + Enzyme N6-(lipoyl)lysine => [Dihydrolipoyllysine-residue succinyltransferase] S-succinyldihydrolipoyllysine. Reaction R00621 then R03316 or R01700.
(5) [Dihydrolipoyllysine-residue succinyltransferase] S-succinyldihydrolipoyllysine <=> Succinyl-CoA + Enzyme N6-(dihydrolipoyl)lysine. Reaction R02570.
(6) Enzyme N6-(dihydrolipoyl)lysine <=> Enzyme N6-(lipoyl)lysine. Reaction R07618.
  Alternative to steps 4-5: 2-Oxoglutarate <=> Succinyl-CoA. 2 Reduced ferredoxin + Succinyl-CoA + CO2 + 2 H+ <=> 2 Oxidized ferredoxin + 2-Oxoglutarate + CoA (R01197, EC 1.2.7.11, 1.2.7.3). Catalysed by 2-oxoglutarate/2-oxoacid ferredoxin oxidoreductase subunit alpha: oorA (NHP190012_14500); 2-oxoglutarate/2-oxoacid ferredoxin oxidoreductase subunit beta: oorB (NHP190012_14510); 2-oxoglutarate ferredoxin oxidoreductase subunit delta: oorD (NHP190012_14490); 2-oxoglutarate ferredoxin oxidoreductase subunit gamma: oorC (NHP190012_14520).
(7) Succinyl-CoA <=> Succinate. Reaction R00405 or R00432 or R00727 or R10343.
(8) Succinate <=> Fumarate. Quinone + Succinate <=> Hydroquinone + Fumarate (R02164, EC 1.3.5.1). Catalysed by succinate dehydrogenase flavoprotein subunit: frdA (NHP190012_06370); succinate dehydrogenase iron-sulfur subunit: frdB (NHP190012_06360); succinate dehydrogenase subunit C: frdC (NHP190012_06380).
(9) Fumarate <=> (S)-Malate. (S)-Malate <=> Fumarate + H2O (R01082, EC 4.2.1.2). Catalysed by fumarate hydratase, class II: fumC (NHP190012_10410).
(10) (S)-Malate => Oxaloacetate. (S)-Malate + Quinone <=> Oxaloacetate + Hydroquinone (R00361, EC 1.1.5.4). Catalysed by malate dehydrogenase (quinone): mqo_2 (NHP190012_06060).

Further reactions
  Pyruvate <=> Acetyl-CoA. 2 Reduced ferredoxin + Acetyl-CoA + CO2 + 2 H+ <=> 2 Oxidized ferredoxin + Pyruvate + CoA (R01196, EC 1.2.7.1, 1.2.7.11). Catalysed by pyruvate ferredoxin oxidoreductase delta subunit: porD (NHP190012_07110); 2-oxoglutarate/2-oxoacid ferredoxin oxidoreductase subunit alpha: oorA; 2-oxoglutarate/2-oxoacid ferredoxin oxidoreductase subunit beta: oorB.

Modules complete in this genome
  Citrate cycle, first carbon oxidation, oxaloacetate => 2-oxoglutarate (M00010)
